Phosphotransferase system (PTS) - Anaerocolumna sedimenticola
KEGG pathway anr02060
Organism: Anaerocolumna sedimenticola (Prokaryotes > Bacteria > Clostridia > Anaerocolumna)
Projected from a reference pathway through KEGG orthologs, so not all of it need apply to this organism.
Class: Environmental Information Processing > Membrane transport

Interactions and regulation (reference wiring, genes placed by orthology)
* ptsP activates Ana3638_00130 [ptsH] group (Ana3638_00130 [ptsH], Ana3638_00535 [ptsH], Ana3638_01960 [ptsH], Ana3638_10740 [ptsH], Ana3638_15030 [ptsH]) by phosphorylation.
* Ana3638_00130 [ptsH] group activates Ana3638_00145 [nagE], Ana3638_23135 [scrA], Ana3638_07570 [bglF], Ana3638_00550 [cmtB]/Ana3638_00560 [mtlA] and Ana3638_00135 [ptsG] by phosphorylation.
* Ana3638_00135 [ptsG] is linked to D-Glucose 6-phosphate (relation type not given).
* Ana3638_00145 [nagE] is linked to N-Acetyl-D-glucosamine 6-phosphate (relation type not given).
* Ana3638_07570 [bglF] is linked to Arbutin 6-phosphate/Salicin 6-phosphate (relation type not given).
* Ana3638_23135 [scrA] is linked to Sucrose 6-phosphate (relation type not given).
* Ana3638_00550 [cmtB]/Ana3638_00560 [mtlA] is linked to D-Mannitol 1-phosphate (relation type not given).
* pfkB is linked to beta-D-Fructose 1,6-bisphosphate (relation type not given).
* N-Acetyl-D-glucosamine is linked to Ana3638_00145 [nagE] (relation type not given).
* D-Glucose/D-Glucoside is linked to Ana3638_00135 [ptsG] (relation type not given).
* Sucrose is linked to Ana3638_23135 [scrA] (relation type not given).
* Arbutin/Salicin is linked to Ana3638_07570 [bglF] (relation type not given).
* Mannitol is linked to Ana3638_00550 [cmtB]/Ana3638_00560 [mtlA] (relation type not given).

Genes
* ptsP (Ana3638_00125): phosphoenolpyruvate--protein phosphotransferase [K08483; EC 2.7.3.9]
* Ana3638_00130: HPr family phosphocarrier protein [K02784]
* Ana3638_00535: HPr family phosphocarrier protein [K02784]
* Ana3638_01960: HPr family phosphocarrier protein [K02784]
* Ana3638_10740: HPr family phosphocarrier protein [K02784]
* Ana3638_15030: HPr family phosphocarrier protein [K02784]
* Ana3638_00135: PTS transporter subunit EIIC [K20118; EC 2.7.1.199]
* Ana3638_00145: PTS transporter subunit EIIC [K02804; EC 2.7.1.193]
* Ana3638_23135: PTS transporter subunit EIIC [K02810; EC 2.7.1.211]
* Ana3638_07570: PTS transporter subunit EIIC [K02757; EC 2.7.1.-]
* Ana3638_00550: PTS transporter subunit EIIA [K02798; EC 2.7.1.197]
* Ana3638_00560: PTS mannitol transporter subunit IICBA [K02800; EC 2.7.1.197]
* pfkB (Ana3638_00545): 1-phosphofructokinase [K00882; EC 2.7.1.56]
